AGORA2 Succiniclasticum ruminis DSM 11005: Galactose metabolism
Organism: Succiniclasticum ruminis DSM 11005
3 reactions and 4 genes.

1. UTP-Glucose-1-Phosphate Uridylyltransferase, EC 2.7.7.9
   D-Glucose 1-phosphate + H+ + UTP <=> Diphosphate + UDPglucose  (cytosol)
   Genes: BLQ46_RS11890

2. UDPglucose 4-Epimerase, EC 5.1.3.2
   UDPglucose <=> UDP-D-galactose(2-)  (cytosol)
   Genes: BLQ46_RS06300 or BLQ46_RS11885

3. b-galactosidase, EC 3.2.1.23
   H2O + Lactose => D-Galactose + D-glucose  (cytosol)
   Genes: BLQ46_RS11250